Gut microbiome atlas model msp_1360: Folate biosynthesis
Organism: unclassified Coprobacter (metagenomic species pangenome msp_1360)
11 reactions.
The model file names no subsystems; reactions are grouped by the subsystem or pathway that their identifiers have in BiGG, VMH, KEGG or MetaCyc, so a group may be only a fragment of its pathway.

- L-Glutamine + Chorismate => L-Glutamate + ADC in the cytosol. chorismate:L-glutamine aminotransferase (EC 2.6.1.85), no gene assigned.
- ATP + L-Glutamate + Tetrahydrofolate => ADP + Phosphate + H+ + THF-L-glutamate in the cytosol. Tetrahydrofolate:L-glutamate gamma-ligase (ADP-forming) (EC 6.3.2.17), no gene assigned.
- ATP + L-Glutamate + Dihydropteroate => ADP + Phosphate + H+ + Dihydrofolate in the cytosol. 7,8-dihydropteroate:L-glutamate ligase (ADP-forming) (EC 6.3.2.12, 6.3.2.17), no gene assigned.
- ADC => Pyruvate + H+ + ABEE in the cytosol. 4-amino-4-deoxychorismate pyruvate-lyase (EC 4.1.3.38), no gene assigned.
- ABEE + 6-hydroxymethyl dihydropterin => H2O + Dihydropteroate in the cytosol. 2-Amino-4-hydroxy-6-hydroxymethyl-7,8-dihydropteridine:4- (EC 2.5.1.15), no gene assigned.
- ABEE + 2-Amino-4-hydroxy-6-hydroxymethyl-7-8-dihydropteridinediphosphate => PPi + Dihydropteroate in the cytosol. 2-Amino-4-hydroxy-6-hydroxymethyl-7,8-dihydropteridine- (EC 2.5.1.15), no gene assigned.
- NADH + H+ + Dihydrobiopterin => NAD + Tetrahydrobiopterin in the cytosol. NADH:6,7-dihydropteridine oxidoreductase (EC 1.5.1.34), no gene assigned.
- NADPH + H+ + Dihydrobiopterin => NADP + Tetrahydrobiopterin in the cytosol. NADPH:6,7-dihydropteridine oxidoreductase (EC 1.5.1.34), no gene assigned.
- 3 H2O + 7,8-Dihydroneopterin 3'-triphosphate => 3 Phosphate + 3 H+ + Dihydroneopterin in the cytosol. 2-Amino-4-hydroxy-6-(erythro-1,2,3-trihydroxypropyl) (EC 3.1.3.1), no gene assigned.
- Dihydroneopterin <=> Glycolaldehyde + 6-hydroxymethyl dihydropterin in the cytosol. 2-Amino-4-hydroxy-6-(D-erythro-1,2,3-trihydroxypropyl)-7,8- (EC 4.1.2.25), no gene assigned.
- ATP + 6-hydroxymethyl dihydropterin => AMP + 2-Amino-4-hydroxy-6-hydroxymethyl-7-8-dihydropteridinediphosphate in the cytosol. ATP:2-amino-4-hydroxy-6-hydroxymethyl-7,8-dihydropteridine (EC 2.7.6.3), no gene assigned.